LPS lipid A biosynthesis in Simonsiella muelleri ATCC 29453

Class: Bacterial outer membrane biogenesis. Proteins placed by automatic annotation (unreviewed entries).

Member: glucosamine-1-phosphate N-acetyltransferase (EC 2.3.1.157); UDP-N-acetylglucosamine diphosphorylase (EC 2.7.7.23). Genes: glmU (HMPREF9021_01536, V9HBK0)
  alpha-D-glucosamine 1-phosphate + acetyl-CoA = N-acetyl-alpha-D-glucosamine 1-phosphate + CoA + H(+) [RHEA:13725]
  N-acetyl-alpha-D-glucosamine 1-phosphate + UTP + H(+) = UDP-N-acetyl-alpha-D-glucosamine + diphosphate [RHEA:13509]
Member: UDP-3-O-(3-hydroxymyristoyl)glucosamine N-acyltransferase (EC 2.3.1.191). Genes: lpxD (HMPREF9021_02005, V9H5H4)
  a UDP-3-O-[(3R)-3-hydroxyacyl]-alpha-D-glucosamine + a (3R)-hydroxyacyl-[ACP] = a UDP-2-N,3-O-bis[(3R)-3-hydroxyacyl]-alpha-D-glucosamine + holo-[ACP] + H(+) [RHEA:53836]
Member: lipid-A-disaccharide synthase (EC 2.4.1.182). Genes: lpxB (HMPREF9021_01801, V9HKB7)
  a lipid X + a UDP-2-N,3-O-bis[(3R)-3-hydroxyacyl]-alpha-D-glucosamine = a lipid A disaccharide + UDP + H(+) [RHEA:67828]
